# Chromatin organisation > post-translational histone modification > histone lysine methylation > histone methylation reader activities

Organism: Lolium perenne
Source: MapMan bin assignment (PLAZA 5.0)

Chromatin organisation > post-translational histone modification > histone lysine methylation > histone methylation reader activities > histone H3K9 methylation reader (AGDP1) (1):
- V3.Lp_chr1_0G2460

Chromatin organisation > post-translational histone modification > histone lysine methylation > histone methylation reader activities > histone H3K36 methylation reader (EML) (1):
- V3.Lp_chr5_0G10662

Identifier: 12.3.3.9
Parent bin: Chromatin organisation > post-translational histone modification > histone lysine methylation
Child terms with annotated genes: Chromatin organisation > post-translational histone modification > histone lysine methylation > histone methylation reader activities > histone H3K9 methylation reader (AGDP1) (1); Chromatin organisation > post-translational histone modification > histone lysine methylation > histone methylation reader activities > histone H3K36 methylation reader (EML) (1)
